Spermidine biosynthesis in Streptomonospora nanhaiensis

Class: Amine and polyamine biosynthesis. Proteins placed by automatic annotation (unreviewed entries).

Sub-pathway: spermidine from putrescine
Step 1 of 1: spermidine synthase (EC 2.5.1.16). Genes: speE (HNR12_004125, A0A853BR25)
  S-adenosyl 3-(methylsulfanyl)propylamine + putrescine = S-methyl-5'-thioadenosine + spermidine + H(+) [RHEA:12721]
